# Ribosome biogenesis in eukaryotes - Moritella viscosa
KEGG pathway mvs03008
Organism: Moritella viscosa (Prokaryotes > Bacteria > other Gammaproteobacteria > Moritella)
Derived from the reference map by orthology, which does not show that the pathway is active here.
Class: Genetic Information Processing > Translation

[Genes]
rnc (MVIS_0426): ribonuclease III (RNase III) [K03685; EC 3.1.26.3]
orn (MVIS_0392): oligoribonuclease [K13288; EC 3.1.-.-]
MVIS_2360: putative serine kinase [K07178; EC 2.7.11.1]
